Galactose metabolism - Glacieibacterium megasporae
KEGG pathway pmea00052
Organism: Glacieibacterium megasporae (Prokaryotes > Bacteria > Alphaproteobacteria > Glacieibacterium)
Genes are placed on KEGG's reference pathway by orthology. The organism may not use every step.
Class: Metabolism > Carbohydrate metabolism

Galactose degradation, Leloir pathway, galactose => alpha-D-glucose-1P (module M00632, partly present)
(1) D-Galactose <=> alpha-D-Galactose (R10619, EC 5.1.3.3). Catalysed by aldose 1-epimerase: KTC28_09830, KTC28_10350, KTC28_06915.
(2) alpha-D-Galactose => alpha-D-Galactose 1-phosphate. Reaction R01092. No gene is listed for this step.
(3) alpha-D-Galactose 1-phosphate + UDP-glucose <=> UDP-alpha-D-galactose + D-Glucose 1-phosphate. Reaction R00955. No gene is listed for this step.
(4) UDP-alpha-D-galactose <=> UDP-glucose. UDP-glucose <=> UDP-alpha-D-galactose (R00291, EC 5.1.3.2). Catalysed by UDP-glucose 4-epimerase: galE (KTC28_06000).

Further reactions
  2-Dehydro-3-deoxy-D-galactonate => 2-Dehydro-3-deoxy-6-phospho-D-galactonate. ATP + 2-Dehydro-3-deoxy-D-galactonate <=> ADP + 2-Dehydro-3-deoxy-6-phospho-D-galactonate (R03387, EC 2.7.1.58). Catalysed by 2-dehydro-3-deoxygalactonokinase: KTC28_06940.
  2-Dehydro-3-deoxy-6-phospho-D-galactonate => D-Glyceraldehyde 3-phosphate. 2-Dehydro-3-deoxy-6-phospho-D-galactonate <=> Pyruvate + D-Glyceraldehyde 3-phosphate (R01064, EC 4.1.2.21). Catalysed by 2-dehydro-3-deoxyphosphogalactonate aldolase: KTC28_06945.
  D-Galactose => D-Galactono-1,4-lactone. D-Galactose + NAD+ <=> D-Galactono-1,4-lactone + NADH + H+ (R01094, EC 1.1.1.48). Catalysed by D-galactose 1-dehydrogenase: KTC28_03380, KTC28_04750, KTC28_10375.
  D-Galactose => D-Galactono-1,4-lactone. D-Galactose + NADP+ <=> D-Galactono-1,4-lactone + NADPH + H+ (R01097, EC 1.1.1.48). Catalysed by D-galactose 1-dehydrogenase: KTC28_03380, KTC28_04750, KTC28_10375.
  alpha-D-Glucose <=> alpha-D-Glucose 6-phosphate. ATP + alpha-D-Glucose <=> ADP + alpha-D-Glucose 6-phosphate (R01786, EC 2.7.1.2). Catalysed by glucokinase: glk (KTC28_04475), glk (KTC28_06075).
  alpha-D-Galactosyl-(1->3)-1D-myo-inositol <=> D-Galactose + myo-Inositol. alpha-D-Galactosyl-(1->3)-1D-myo-inositol + H2O <=> myo-Inositol + D-Galactose (R01194, EC 3.2.1.22). Catalysed by alpha-galactosidase: KTC28_11985.
  Raffinose => Sucrose. Raffinose + H2O <=> D-Galactose + Sucrose (R01103, EC 3.2.1.22). Catalysed by alpha-galactosidase: KTC28_11985.
  Sucrose => D-Glucose + D-Fructose. Sucrose + H2O <=> D-Fructose + D-Glucose (R00801, EC 3.2.1.20). Catalysed by alpha-glucosidase: KTC28_11780.
  Melibiose => D-Galactose + D-Glucose. Melibiose + H2O <=> D-Galactose + D-Glucose (R01101, EC 3.2.1.22). Catalysed by alpha-galactosidase: KTC28_11985.
  Stachyose => D-Galactose + Raffinose. Stachyose + H2O <=> Raffinose + D-Galactose (R03634, EC 3.2.1.22). Catalysed by alpha-galactosidase: KTC28_11985.
  D-Gal alpha 1->6D-Gal alpha 1->6D-Glucose => Melibiose + D-Galactose. D-Gal alpha 1->6D-Gal alpha 1->6D-Glucose + H2O <=> D-Galactose + Melibiose (R05549, EC 3.2.1.22). Catalysed by alpha-galactosidase: KTC28_11985.
  D-Glucose 1-phosphate <=> UDP-glucose. UTP + D-Glucose 1-phosphate <=> Diphosphate + UDP-glucose (R00289, EC 2.7.7.9). Catalysed by UTP--glucose-1-phosphate uridylyltransferase: KTC28_02880.
  D-Glucose 1-phosphate <=> alpha-D-Glucose 6-phosphate (R00959, EC 5.4.2.2). Catalysed by phosphoglucomutase: pgm (KTC28_16110), pgm (KTC28_19865), pgm (KTC28_20405).
  3-beta-D-Galactosyl-sn-glycerol <=> Glycerol + D-Galactose. 3-beta-D-Galactosyl-sn-glycerol + H2O <=> D-Galactose + Glycerol (R01104, EC 3.2.1.22). Catalysed by alpha-galactosidase: KTC28_11985.
  Epimelibiose <=> D-Mannose + D-Galactose. Epimelibiose + H2O <=> D-Mannose + D-Galactose (R01329, EC 3.2.1.22). Catalysed by alpha-galactosidase: KTC28_11985.
  Melibiitol <=> D-Sorbitol + D-Galactose. Melibiitol + H2O <=> D-Sorbitol + D-Galactose (R02926, EC 3.2.1.22). Catalysed by alpha-galactosidase: KTC28_11985.

Compounds on the reference map, across all species
UDP-glucose; D-Glucose; UDP-alpha-D-galactose; D-Fructose 6-phosphate; Sucrose; D-Fructose; D-Glucose 1-phosphate; Glycerone phosphate; Glycerol; D-Glyceraldehyde 3-phosphate; D-Galactose; myo-Inositol; D-Mannose; Lactose; alpha-D-Glucose; alpha-D-Galactose 1-phosphate; Raffinose; D-Glyceraldehyde; alpha-D-Glucose 6-phosphate; D-Sorbitol; D-Tagatose; D-Galactonate; alpha-D-Galactose; D-Tagatose 6-phosphate; D-Galactose 6-phosphate; N-Acetyl-D-galactosamine; 2-Dehydro-3-deoxy-D-galactonate; alpha-D-Galactosyl-(1->3)-1D-myo-inositol; 2-Dehydro-3-deoxy-6-phospho-D-galactonate; Stachyose; Galactitol; D-Galactosamine; D-Galactono-1,5-lactone; D-Galactono-1,4-lactone; UDP-alpha-D-galactofuranose; D-Tagatose 1,6-bisphosphate; Lactose 6'-phosphate; Melibiitol; Epimelibiose; 3-beta-D-Galactosyl-sn-glycerol; Melibiose; D-Gal alpha 1->6D-Gal alpha 1->6D-Glucose; Galactan; Galactitol 1-phosphate; N-Acetyl-D-galactosamine 6-phosphate; D-Galactosamine 6-phosphate

Related pathways
  Glycolysis / Gluconeogenesis; Pentose phosphate pathway; Pentose and glucuronate interconversions; Fructose and mannose metabolism; Amino sugar and nucleotide sugar metabolism
